Isopentenyl diphosphate biosynthesis via DXP pathway in Nocardioides marmotae

Class: Isoprenoid biosynthesis. Proteins placed by automatic annotation (unreviewed entries).

Sub-pathway: isopentenyl diphosphate from 1-deoxy-D-xylulose 5-phosphate
Step 1 of 6: 1-deoxy-D-xylulose-5-phosphate reductoisomerase (EC 1.1.1.267). Genes: dxr (GGQ22_10260, A0A6I3JBE8)
  2-C-methyl-D-erythritol 4-phosphate + NADP(+) = 1-deoxy-D-xylulose 5-phosphate + NADPH + H(+) [RHEA:13717]
Step 3 of 6: 4-(cytidine 5'-diphospho)-2-C-methyl-D-erythritol kinase (EC 2.7.1.148). Genes: ispE (GGQ22_02420, A0A6I3J0Z7)
  4-CDP-2-C-methyl-D-erythritol + ATP = 4-CDP-2-C-methyl-D-erythritol 2-phosphate + ADP + H(+) [RHEA:18437]
Step 4 of 6: 2-C-methyl-D-erythritol 2,4-cyclodiphosphate synthase (EC 4.6.1.12). Genes: ispF (GGQ22_12450, A0A6I3JCS4)
  4-CDP-2-C-methyl-D-erythritol 2-phosphate = 2-C-methyl-D-erythritol 2,4-cyclic diphosphate + CMP [RHEA:23864]
Step 5 of 6: (E)-4-hydroxy-3-methylbut-2-enyl-diphosphate synthase (flavodoxin) (EC 1.17.7.3). Genes: ispG (GGQ22_10270, A0A6I3JBH0)
  (2E)-4-hydroxy-3-methylbut-2-enyl diphosphate + oxidized [flavodoxin] + H2O + 2 H(+) = 2-C-methyl-D-erythritol 2,4-cyclic diphosphate + reduced [flavodoxin] [RHEA:43604]
Step 6 of 6: 4-hydroxy-3-methylbut-2-enyl diphosphate reductase (EC 1.17.7.4). Genes: ispH (GGQ22_03780, A0A6I3JAF0)
  isopentenyl diphosphate + 2 oxidized [2Fe-2S]-[ferredoxin] + H2O = (2E)-4-hydroxy-3-methylbut-2-enyl diphosphate + 2 reduced [2Fe-2S]-[ferredoxin] + 2 H(+) [RHEA:24488]
  dimethylallyl diphosphate + 2 oxidized [2Fe-2S]-[ferredoxin] + H2O = (2E)-4-hydroxy-3-methylbut-2-enyl diphosphate + 2 reduced [2Fe-2S]-[ferredoxin] + 2 H(+) [RHEA:24825]
